MapMan bin: Protein biosynthesis > translation initiation > mRNA loading > eIF4F mRNA unwinding complex
Species: Setaria italica
Database: MapMan bin assignment (PLAZA 5.0)
Identifier: 17.4.2.3
Parent bin: Protein biosynthesis > translation initiation > mRNA loading
Child terms with annotated genes: Protein biosynthesis > translation initiation > mRNA loading > eIF4F mRNA unwinding complex > component eIF4E (1); Protein biosynthesis > translation initiation > mRNA loading > eIF4F mRNA unwinding complex > component eIF4G (2)

Protein biosynthesis > translation initiation > mRNA loading > eIF4F mRNA unwinding complex > component eIF4E (1):
- Seita.5G467200

Protein biosynthesis > translation initiation > mRNA loading > eIF4F mRNA unwinding complex > component eIF4G (2):
Seita.2G349300, Seita.7G185500
